Organism: Mesomycoplasma hyopneumoniae 168. Proteins placed by automatic annotation (unreviewed entries).

Sub-pathway: UDP from UMP (UMPK route)
Step 1 of 1: UMP kinase (EC 2.7.4.22). Genes: pyrH (MHP168_546, E4QTJ5)
  UMP + ATP = UDP + ADP [RHEA:24400]

Sub-pathway: CTP from UDP
Step 2 of 2: CTP synthase (glutamine hydrolyzing) (EC 6.3.4.2). Genes: pyrG (MHP168_302, E4QSV3)
  UTP + L-glutamine + ATP + H2O = CTP + L-glutamate + ADP + phosphate + 2 H(+) [RHEA:26426]

Pathway: CTP biosynthesis via de novo pathway (pyrimidine metabolism) in Mesomycoplasma hyopneumoniae 168.
